Arginine biosynthesis - Streptomyces carpaticus SCPM-O-B-9993
KEGG pathway scaf00220
Organism: Streptomyces carpaticus SCPM-O-B-9993 (Prokaryotes > Bacteria > Actinomycetota > Kitasatosporales)
Projected from a reference pathway through KEGG orthologs, so not all of it need apply to this organism.
Only part of this genome's gene assignments is listed here.
Class: Metabolism > Amino acid metabolism

[Ornithine-ammonia cycle (module M00978, complete in this genome)]
1. Ammonia => L-Glutamine. Reaction R00253.
2. L-Glutamine => Carbamoyl phosphate. 2 ATP + L-Glutamine + HCO3- + H2O <=> 2 ADP + Orthophosphate + L-Glutamate + Carbamoyl phosphate (R00575, EC 6.3.5.5). Catalysed by carbamoyl-phosphate synthase large subunit: carB (N0X72_02865); carbamoyl-phosphate synthase small subunit: carA (N0X72_02870).
3. Carbamoyl phosphate => L-Citrulline. Reaction R01398.
4. L-Citrulline => N-(L-Arginino)succinate. ATP + L-Citrulline + L-Aspartate <=> AMP + Diphosphate + N-(L-Arginino)succinate (R01954, EC 6.3.4.5). Catalysed by argininosuccinate synthase: argG (N0X72_02050).
5. N-(L-Arginino)succinate => L-Arginine. N-(L-Arginino)succinate <=> Fumarate + L-Arginine (R01086, EC 4.3.2.1). Catalysed by argininosuccinate lyase: argH (N0X72_03280).
6. L-Arginine => CO2 + Ammonia. Reaction R13308.

[Further reactions]
  N-Acetyl-L-glutamate => N-Acetyl-L-glutamate 5-phosphate. ATP + N-Acetyl-L-glutamate <=> ADP + N-Acetyl-L-glutamate 5-phosphate (R02649, EC 2.7.2.8). Catalysed by acetylglutamate kinase: argB (N0X72_03300).
  N-Acetyl-L-glutamate 5-phosphate => N-Acetyl-L-glutamate 5-semialdehyde. N-Acetyl-L-glutamate 5-semialdehyde + Orthophosphate + NADP+ <=> N-Acetyl-L-glutamate 5-phosphate + NADPH + H+ (R03443, EC 1.2.1.38). Catalysed by N-acetyl-gamma-glutamyl-phosphate reductase: argC (N0X72_03310).
  L-Glutamine => Ammonia. L-Glutamine + H2O <=> L-Glutamate + Ammonia (R00256, EC 6.3.5.5). Catalysed by carbamoyl-phosphate synthase large subunit: carB; carbamoyl-phosphate synthase small subunit: carA.

[Modules complete in this genome]
  Ornithine-ammonia cycle (M00978)
